A KEGG organism pathway
Organism: Aristophania vespae (Prokaryotes > Bacteria > Alphaproteobacteria > Aristophania)
Derived from the reference map by orthology, which does not show that the pathway is active here.

[Reaction sequence 1 (genes listed for only part of it)]
1. GTP => 2,5-Diamino-6-(5-phospho-D-ribosylamino)pyrimidin-4(3H)-one. GTP + 4 H2O <=> Formate + 2,5-Diamino-6-(5-phospho-D-ribosylamino)pyrimidin-4(3H)-one + 2 Orthophosphate (R00425, EC 3.5.4.25). Catalysed by 3,4-dihydroxy 2-butanone 4-phosphate synthase / GTP cyclohydrolase II: ribA (GT348_08130).
2. 2,5-Diamino-6-(5-phospho-D-ribosylamino)pyrimidin-4(3H)-one => 5-Amino-6-(5'-phosphoribosylamino)uracil. 2,5-Diamino-6-(5-phospho-D-ribosylamino)pyrimidin-4(3H)-one + H2O <=> 5-Amino-6-(5'-phosphoribosylamino)uracil + Ammonia (R03459, EC 3.5.4.26). Catalysed by diaminohydroxyphosphoribosylaminopyrimidine deaminase / 5-amino-6-(5-phosphoribosylamino)uracil reductase: ribD (GT348_08140).
3. 5-Amino-6-(5'-phosphoribosylamino)uracil => 5-Amino-6-(5'-phospho-D-ribitylamino)uracil. 5-Amino-6-(5'-phospho-D-ribitylamino)uracil + NADP+ <=> 5-Amino-6-(5'-phosphoribosylamino)uracil + NADPH + H+ (R03458, EC 1.1.1.193). Catalysed by diaminohydroxyphosphoribosylaminopyrimidine deaminase / 5-amino-6-(5-phosphoribosylamino)uracil reductase: ribD.
4. 5-Amino-6-(5'-phospho-D-ribitylamino)uracil => 5-Amino-6-(1-D-ribitylamino)uracil. Reaction R07280. No gene is listed for this step.
5. New starting compound: D-Ribulose 5-phosphate => L-3,4-Dihydroxybutan-2-one 4-phosphate. D-Ribulose 5-phosphate <=> L-3,4-Dihydroxybutan-2-one 4-phosphate + Formate (R07281, EC 4.1.99.12). Catalysed by 3,4-dihydroxy 2-butanone 4-phosphate synthase / GTP cyclohydrolase II: ribA.
6. 5-Amino-6-(1-D-ribitylamino)uracil + L-3,4-Dihydroxybutan-2-one 4-phosphate => 6,7-Dimethyl-8-(D-ribityl)lumazine. 5-Amino-6-(1-D-ribitylamino)uracil + L-3,4-Dihydroxybutan-2-one 4-phosphate <=> 6,7-Dimethyl-8-(D-ribityl)lumazine + 2 H2O + Orthophosphate (R04457, EC 2.5.1.78). Catalysed by 6,7-dimethyl-8-ribityllumazine synthase: GT348_08125.
7. 6,7-Dimethyl-8-(D-ribityl)lumazine => Riboflavin. 2 6,7-Dimethyl-8-(D-ribityl)lumazine <=> Riboflavin + 5-Amino-6-(1-D-ribitylamino)uracil (R00066, EC 2.5.1.9). Catalysed by riboflavin synthase: GT348_08135.
8. Riboflavin => FMN. ATP + Riboflavin <=> ADP + FMN (R00549, EC 2.7.1.26). Catalysed by riboflavin kinase / FMN adenylyltransferase: GT348_00300.
9. FMN => FAD. ATP + FMN <=> Diphosphate + FAD (R00161, EC 2.7.7.2). Catalysed by riboflavin kinase / FMN adenylyltransferase: GT348_00300.

The pathway described above: Riboflavin metabolism - Aristophania vespae
KEGG pathway bomb00740
Class: Metabolism > Metabolism of cofactors and vitamins
